# Glycoside Hydrolase family GH5_53

CAZy family.
Mechanism: Retaining e
Clan: GH-A
3D Structure Status: ( β / α ) 8 barrel
Catalytic Nucleophile/Base: Glu (experimental)
Catalytic Proton Donor: Glu (experimental)
Note: Once known as cellulase family A; many members have been assigned to subfamilies as described by Aspeborg et al. (2012) BMC Evol Biol. 12(1):186 (PMID: 22992189).

Activities (name, then the residues and bonds around the reacting bond, then the reactant):
EC 3.2.1.74: cellulose exo-b-1,4-glucosidase [bDGlcp 1,4 bDGlcp 1,4 bDGlcp H2O
Characterized enzymes:
cellodextrinase C / 5A (CelC; CJA_1462) (Cel5A), EC 3.2.1.74 - Cellvibrio japonicus Ueda107; GenBank ACE82870.1; UniProt B3PDK2, P27033